# Phenylalanine metabolism - Microbacterium hominis
KEGG pathway mhos00360
Organism: Microbacterium hominis (Prokaryotes > Bacteria > Actinomycetota > Microbacterium)
The steps and any description are KEGG's general ones. This genome's genes are matched to them by orthology.
Only part of this genome's gene assignments is listed here.
Class: Metabolism > Amino acid metabolism

[Reactions]
- Phenylacetyl-CoA => 2-(1,2-Epoxy-1,2-dihydrophenyl)acetyl-CoA. Phenylacetyl-CoA + Oxygen + NADPH + H+ <=> 2-(1,2-Epoxy-1,2-dihydrophenyl)acetyl-CoA + H2O + NADP+ (R09838, EC 1.14.13.149). Catalysed by ring-1,2-phenylacetyl-CoA epoxidase subunit PaaC: paaI (CXR34_15795); ring-1,2-phenylacetyl-CoA epoxidase subunit PaaD: paaJ (CXR34_15800); ring-1,2-phenylacetyl-CoA epoxidase subunit PaaE: paaK (CXR34_15805).
- 5-Carboxy-2-pentenoyl-CoA => (3S)-3-Hydroxyadipyl-CoA. 5-Carboxy-2-pentenoyl-CoA + H2O <=> (3S)-3-Hydroxyadipyl-CoA (R06942, EC 4.2.1.17). Catalysed by enoyl-CoA hydratase: CXR34_02625.
- Phenylacetyl-CoA => Phenylacetic acid. Phenylacetyl-CoA + H2O <=> Phenylacetic acid + CoA (R09840, EC 3.1.2.-). Catalysed by acyl-CoA thioesterase: paaD (CXR34_15780).
- Phenylpyruvate <=> L-Phenylalanine. L-Phenylalanine + 2-Oxoglutarate <=> Phenylpyruvate + L-Glutamate (R00694, EC 2.6.1.1, 2.6.1.9). Catalysed by aspartate aminotransferase: CXR34_04515; histidinol-phosphate aminotransferase: CXR34_12415.
- 2-Phenylacetamide => Phenylacetic acid. 2-Phenylacetamide + H2O <=> Phenylacetic acid + Ammonia (R02540, EC 3.5.1.4). Catalysed by amidase: CXR34_01295.
- L-Phenylalanine => 2-Phenylacetamide. L-Phenylalanine + Oxygen <=> 2-Phenylacetamide + CO2 (R00698, EC 1.11.1.21). Catalysed by catalase-peroxidase: katG (CXR34_13660).
